RNA biosynthesis > transcriptional regulation > transcription factor (HUA2)
Triticum dicoccoides, MapMan bin assignment (PLAZA 5.0)

Identifier: 15.5.47
Parent bin: RNA biosynthesis > transcriptional regulation

Genes assigned to this bin (6):
LOC119353517, TRIDC2BG020460, TRIDC4AG023490, TRIDC4BG028950, TRIDC7AG046180, TRIDC7BG038220
